Organism: Aneurinibacillus aneurinilyticus ATCC 12856. Proteins placed by automatic annotation (unreviewed entries).

Sub-pathway: 2-oxobutanoate from L-threonine
Step 1 of 1: threonine ammonia-lyase (EC 4.3.1.19). Genes: ilvA (HMPREF0083_00216, U1YLL3)
  L-threonine = 2-oxobutanoate + NH4(+) [RHEA:22108]

Sub-pathway: 2-oxobutanoate from pyruvate
Step 1 of 3: (R)-citramalate synthase (EC 2.3.3.21). Genes: HMPREF0083_03512 (U1Y8B7)
  pyruvate + acetyl-CoA + H2O = (3R)-citramalate + CoA + H(+) [RHEA:19045]

Sub-pathway: L-isoleucine from 2-oxobutanoate
Step 1 of 4: acetolactate synthase (EC 2.2.1.6). Genes: HMPREF0083_02317 (U1WLY3), HMPREF0083_02318 (U1X3Q2)
  2 pyruvate + H(+) = (2S)-2-acetolactate + CO2 [RHEA:25249]
Step 2 of 4: ketol-acid reductoisomerase (NADP(+)) (EC 1.1.1.86); ketol-acid reductoisomerase [NAD(P)(+)] (EC 1.1.1.383). Genes: ilvC (HMPREF0083_02316, U1X4Z4)
  (2R)-2,3-dihydroxy-3-methylbutanoate + NADP(+) = (2S)-2-acetolactate + NADPH + H(+) [RHEA:22068]
  (2R,3R)-2,3-dihydroxy-3-methylpentanoate + NADP(+) = (S)-2-ethyl-2-hydroxy-3-oxobutanoate + NADPH + H(+) [RHEA:13493]
Step 3 of 4: dihydroxy-acid dehydratase (EC 4.2.1.9). Genes: ilvD (HMPREF0083_03696, U1WZR4)
  (2R,3R)-2,3-dihydroxy-3-methylpentanoate = (S)-3-methyl-2-oxopentanoate + H2O [RHEA:27694]
  (2R)-2,3-dihydroxy-3-methylbutanoate = 3-methyl-2-oxobutanoate + H2O [RHEA:24809]
Step 4 of 4: branched-chain-amino-acid transaminase (EC 2.6.1.42). Genes: HMPREF0083_00445 (U1XA80)
  L-leucine + 2-oxoglutarate = 4-methyl-2-oxopentanoate + L-glutamate [RHEA:18321]
  L-valine + 2-oxoglutarate = 3-methyl-2-oxobutanoate + L-glutamate [RHEA:24813]
  L-isoleucine + 2-oxoglutarate = (S)-3-methyl-2-oxopentanoate + L-glutamate [RHEA:24801]
Step 4 of 4: branched-chain-amino-acid transaminase (EC 2.6.1.42). Genes: HMPREF0083_05504 (U1Y151)
  L-isoleucine + 2-oxoglutarate = (S)-3-methyl-2-oxopentanoate + L-glutamate [RHEA:24801]
  L-valine + 2-oxoglutarate = 3-methyl-2-oxobutanoate + L-glutamate [RHEA:24813]
  L-leucine + 2-oxoglutarate = 4-methyl-2-oxopentanoate + L-glutamate [RHEA:18321]

Pathway: L-isoleucine biosynthesis (amino-acid biosynthesis) in Aneurinibacillus aneurinilyticus ATCC 12856.
